One subsystem of EMBL GEMs Tranquillimonas alkanivorans DSM 19547, a genome-scale metabolic model of Tranquillimonas alkanivorans DSM 19547: 10 reactions and 1 gene.
The model file names no subsystems; reactions are grouped by the subsystem or pathway that their identifiers have in BiGG, VMH, KEGG or MetaCyc, so a group may be only a fragment of its pathway.

1. FASm220
   3 H+ + (S)-Methylmalonyl-CoA + 2 Nicotinamide adenine dinucleotide phosphate - reduced + Arachidic acid => CO2 + Coenzyme A + H2O + 2 Nicotinamide adenine dinucleotide phosphate + Methyl behenic acid  (cytosol)
   Genes: WP_093417066.1

2. FASm240
   3 H+ + (S)-Methylmalonyl-CoA + 2 Nicotinamide adenine dinucleotide phosphate - reduced + Methyl behenic acid => CO2 + Coenzyme A + H2O + 2 Nicotinamide adenine dinucleotide phosphate + Dimethyl lignoceric acid  (cytosol)
   Genes: WP_093417066.1

3. FASm260
   3 H+ + (S)-Methylmalonyl-CoA + 2 Nicotinamide adenine dinucleotide phosphate - reduced + Dimethyl lignoceric acid => CO2 + Coenzyme A + H2O + 2 Nicotinamide adenine dinucleotide phosphate + Tri-methyl hexacosanoate  (cytosol)
   Genes: WP_093417066.1

4. FASm280
   3 H+ + (S)-Methylmalonyl-CoA + 2 Nicotinamide adenine dinucleotide phosphate - reduced + Tri-methyl hexacosanoate => CO2 + Coenzyme A + H2O + 2 Nicotinamide adenine dinucleotide phosphate + Tetra-methyl octacosanoate  (cytosol)
   Genes: WP_093417066.1

5. PDIMAS
   2 H+ + 2 Tetra-methyl octacosanoate + Phthiocerol A => 2 H2O + Phthiocerol dimycocerosate A (Mtb)  (cytosol)

6. GGLUCT2
   5 L Glutamyl L alanine => L-Alanine + 5-Oxoproline  (cytosol)

7. PREPTHS
   14 H+ + 2 Malonyl-CoA + 2 (S)-Methylmalonyl-CoA + 10 Nicotinamide adenine dinucleotide phosphate - reduced + Eicosanoyl-ACP (n-C20:0) => 2 CO2 + 4 Coenzyme A + 5 H2O + 10 Nicotinamide adenine dinucleotide phosphate + Phthiocerol precursor bound ACP  (cytosol)

8. PREPHACPH
   H2O + Phthiocerol precursor bound ACP => Acyl carrier protein + H+ + Phthiocerol precursor  (cytosol)

9. PHTHDLS
   H+ + Phthiocerol precursor => CO2 + Phthiodolone  (cytosol)

10. PHTHS
   S-Adenosyl-L-methionine + Nicotinamide adenine dinucleotide phosphate - reduced + Phthiodolone => S-Adenosyl-L-homocysteine + Nicotinamide adenine dinucleotide phosphate + Phthiocerol A  (cytosol)

Subsystem: Membrane Metabolism